EMBL GEMs Hydrogenophaga pseudoflava NBRC 102511: Transport, Outer Membrane Porin
Organism: Hydrogenophaga pseudoflava NBRC 102511
83 reactions and 4 genes.
The model file names no subsystems; reactions are grouped by the subsystem or pathway that their identifiers have in BiGG, VMH, KEGG or MetaCyc, so a group may be only a fragment of its pathway.

1. LalaDgluMdapDala (pentapeptide) transport via diffusion (extracellular to periplasm)
   L-alanine-D-glutamate-meso-2,6-diaminoheptanedioate-D-alanine [extracellular space] <-> L-alanine-D-glutamate-meso-2,6-diaminoheptanedioate-D-alanine [periplasm]

2. Acetate transport via diffusion (extracellular to periplasm)
   Acetate [extracellular space] <-> Acetate [periplasm]
   Genes: WP_066150545.1 or WP_066156622.1

3. Agmatine transport via diffusion (extracellular to periplasm)
   Agmatine [extracellular space] <-> Agmatine [periplasm]

4. L-asparagine transport via diffusion (extracellular to periplasm)
   L-Asparagine [extracellular space] <-> L-Asparagine [periplasm]

5. Arsenite transport via diffusion (extracellular to periplasm)
   Arsenite [extracellular space] <-> Arsenite [periplasm]

6. Butanesulfonate transport via diffusion (extracellular to periplasm)
   Butanesulfonate [extracellular space] <-> Butanesulfonate [periplasm]
   Genes: WP_066150545.1 or WP_066156622.1

7. Butyrate transport via diffusion (extracellular to periplasm)
   Butyrate (n-C4:0) [extracellular space] <-> Butyrate (n-C4:0) [periplasm]
   Genes: WP_066150545.1 or WP_066156622.1

8. Calcium (Ca+2) transport via diffusion (extracellular to periplasm), EC 3.6.3.8
   Calcium [extracellular space] <-> Calcium [periplasm]
   Genes: WP_066150545.1 or WP_066156622.1

9. Cadmium (Cd+2) transport via diffusion (extracellular to periplasm)
   Cadmium [extracellular space] <-> Cadmium [periplasm]
   Genes: WP_066150545.1 or WP_066156622.1

10. L-Cysteinylglycine transport via diffusion (extracellular to periplasm)
   Cys-Gly [extracellular space] <-> Cys-Gly [periplasm]

11. Chloride (Cl-1) transport via diffusion (extracellular to periplasm)
   Chloride [extracellular space] <-> Chloride [periplasm]
   Genes: WP_066150545.1 or WP_066156622.1

12. CO2 transport via diffusion (extracellular to periplasm)
   CO2 [extracellular space] <-> CO2 [periplasm]
   Genes: WP_066150545.1 or WP_066156622.1

13. Cobalt (Co+2) transport via diffusion (extracellular to periplasm)
   Co2+ [extracellular space] <-> Co2+ [periplasm]
   Genes: WP_066150545.1 or WP_066156622.1

14. Copper (Cu+2) transport via diffusion (extracellular to periplasm)
   Cu2+ [extracellular space] <-> Cu2+ [periplasm]
   Genes: WP_066150545.1 or WP_066156622.1

15. Copper (Cu+1) transport via diffusion (extracellular to periplasm)
   Cu+ [extracellular space] <-> Cu+ [periplasm]
   Genes: WP_066150545.1 or WP_066156622.1

16. D-Alanine transport via diffusion (extracellular to periplasm)
   D-Alanine [extracellular space] <-> D-Alanine [periplasm]

17. D-arabinose transport via diffusion (extracellular to periplasm)
   D Arabinose [extracellular space] <-> D Arabinose [periplasm]
   Genes: WP_079367015.1

18. Decanoate transport via diffusion (extracellular to periplasm)
   Decanoate (n-C10:0) [extracellular space] <-> Decanoate (n-C10:0) [periplasm]

19. D-lactate transport via diffusion (extracellular to periplasm)
   D-Lactate [extracellular space] <-> D-Lactate [periplasm]

20. Ethanesulfonate transport via diffusion (extracellular to periplasm)
   Ethanesulfonate [extracellular space] <-> Ethanesulfonate [periplasm]
   Genes: WP_066150545.1 or WP_066156622.1

21. Ethanol transport via diffusion (extracellular to periplasm)
   Ethanol [extracellular space] <-> Ethanol [periplasm]
   Genes: WP_066150545.1 or WP_066156622.1

22. Iron (II) transport via diffusion (extracellular to periplasm)
   Fe2+ [extracellular space] <-> Fe2+ [periplasm]
   Genes: WP_066150545.1 or WP_066156622.1

23. Iron (III) transport via diffusion (extracellular to periplasm)
   Fe3+ [extracellular space] <-> Fe3+ [periplasm]
   Genes: WP_066150545.1 or WP_066156622.1

24. Formate transport via diffusion (extracellular to periplasm)
   Formate [extracellular space] <-> Formate [periplasm]
   Genes: WP_066150545.1 or WP_066156622.1

25. Fumarate transport via diffusion (extracellular to periplasm)
   Fumarate [extracellular space] <-> Fumarate [periplasm]

26. Glycero-3-phosphocholine transport via diffusion (extracellular to periplasm)
   Sn-Glycero-3-phosphocholine [extracellular space] <-> Sn-Glycero-3-phosphocholine [periplasm]

27. Glycero-3-phospho-1-inositol transport via diffusion (extracellular to periplasm)
   Sn-Glycero-3-phospho-1-inositol [extracellular space] <-> Sn-Glycero-3-phospho-1-inositol [periplasm]

28. Glycerophosphserine transport via diffusion (extracellular to periplasm)
   Glycerophosphoserine [extracellular space] <-> Glycerophosphoserine [periplasm]

29. Glucose transport via diffusion (extracellular to periplasm)
   D-Glucose [extracellular space] <-> D-Glucose [periplasm]

30. D-glucuronat transport via diffusion (extracellular to periplasm)
   D-Glucuronate [extracellular space] <-> D-Glucuronate [periplasm]
   Genes: WP_066150545.1 or WP_066156622.1

31. L-glutamine transport via diffusion (extracellular to periplasm)
   L-Glutamine [extracellular space] <-> L-Glutamine [periplasm]

32. Glycerol-2-phosphate transport via diffusion (extracellular to periplasm)
   Glycerol 2-phosphate [extracellular space] <-> Glycerol 2-phosphate [periplasm]

33. Glycerol transport via diffusion (extracellular to periplasm)
   Glycerol [extracellular space] <-> Glycerol [periplasm]
   Genes: WP_066150545.1 or WP_066156622.1

34. Glycine transport via diffusion (extracellular to periplasm)
   Glycine [extracellular space] <-> Glycine [periplasm]

35. H2O transport via diffusion (extracellular to periplasm)
   H2O [extracellular space] <-> H2O [periplasm]
   Genes: WP_066150545.1 or WP_066156300.1 or WP_066156622.1 (can also be spontaneous)

36. Hydrogen transport via diffusion (extracellular to periplasm)
   H2 [extracellular space] <-> H2 [periplasm]
   Genes: WP_066150545.1 or WP_066156622.1

37. 3-hydroxycinnamic acid transport via diffusion (extracellular to periplasm)
   3-hydroxycinnamic acid [extracellular space] <-> 3-hydroxycinnamic acid [periplasm]

38. L-histidine transport via diffusion (extracellular to periplasm)
   L-Histidine [extracellular space] <-> L-Histidine [periplasm]

39. 3-(3-hydroxyphenyl)propionate transport via diffusion (extracellular to periplasm)
   3-(3-hydroxy-phenyl)propionate [extracellular space] <-> 3-(3-hydroxy-phenyl)propionate [periplasm]

40. Proton transport via diffusion (extracellular to periplasm)
   H+ [extracellular space] <-> H+ [periplasm]
   Genes: WP_066150545.1 or WP_066156622.1

41. Hexanoate transport via diffusion (extracellular to periplasm)
   Hexanoate (n-C6:0) [extracellular space] <-> Hexanoate (n-C6:0) [periplasm]

42. Hypoxanthine transport via diffusion (extracellular to periplasm)
   Hypoxanthine [extracellular space] <-> Hypoxanthine [periplasm]
   Genes: WP_066150545.1 or WP_066156622.1

43. L-isoleucine transport via diffusion (extracellular to periplasm)
   L-Isoleucine [extracellular space] <-> L-Isoleucine [periplasm]
   Genes: WP_066150545.1 or WP_066156622.1

44. Isethionate transport via diffusion (extracellular to periplasm)
   Isethionic acid [extracellular space] <-> Isethionic acid [periplasm]
   Genes: WP_066150545.1 or WP_066156622.1

45. Potassium transport via diffusion (extracellular to periplasm)
   Potassium [extracellular space] <-> Potassium [periplasm]
   Genes: WP_066150545.1 or WP_066156622.1

46. L-leucine transport via diffusion (extracellular to periplasm)
   L-Leucine [extracellular space] <-> L-Leucine [periplasm]
   Genes: WP_066150545.1 or WP_066156622.1

47. L-lysine transport via diffusion (extracellular to periplasm)
   L-Lysine [extracellular space] <-> L-Lysine [periplasm]
   Genes: WP_066150545.1 or WP_066156622.1

48. D-Malate transport via diffusion (extracellular to periplasm)
   D-Malate [extracellular space] <-> D-Malate [periplasm]

49. Malate transport via diffusion (extracellular to periplasm)
   L-Malate [extracellular space] <-> L-Malate [periplasm]

50. Methanol transport via diffusion (extracellular to periplasm)
   Methanol [extracellular space] <-> Methanol [periplasm]
   Genes: WP_066150545.1 or WP_066156622.1

51. L-methionine transport via diffusion (extracellular to periplasm)
   L-Methionine [extracellular space] <-> L-Methionine [periplasm]

52. Magnesium (Mg+2) transport via diffusion (extracellular to periplasm)
   Magnesium [extracellular space] <-> Magnesium [periplasm]
   Genes: WP_066150545.1 or WP_066156622.1

53. Manganese (Mn+2) transport via diffusion (extracellular to periplasm)
   Mn2+ [extracellular space] <-> Mn2+ [periplasm]
   Genes: WP_066150545.1 or WP_066156622.1

54. Molybdate transport via diffusion (extracellular to periplasm)
   Molybdate [extracellular space] <-> Molybdate [periplasm]
   Genes: WP_066150545.1 or WP_066156622.1

55. Methanesulfonate transport via diffusion (extracellular to periplasm)
   Methanesulfonate [extracellular space] <-> Methanesulfonate [periplasm]
   Genes: WP_066150545.1 or WP_066156622.1

56. Sodium transport via diffusion (extracellular to periplasm)
   Sodium [extracellular space] <-> Sodium [periplasm]
   Genes: WP_066150545.1 or WP_066156622.1

57. Ammonia transport via diffusion (extracellular to periplasm)
   Ammonium [extracellular space] <-> Ammonium [periplasm]
   Genes: WP_066150545.1 or WP_066156622.1 (can also be spontaneous)

58. Nickel transport via diffusion (extracellular to periplasm)
   Nickel [extracellular space] <-> Nickel [periplasm]
   Genes: WP_066150545.1 or WP_066156622.1

59. Nitrite transport via diffusion (extracellular to periplasm)
   Nitrite [extracellular space] <-> Nitrite [periplasm]
   Genes: WP_066150545.1 or WP_066156622.1

60. Nitrate transport via diffusion (extracellular to periplasm)
   Nitrate [extracellular space] <-> Nitrate [periplasm]
   Genes: WP_066150545.1 or WP_066156622.1

61. Oxaloacetate transport via diffusion extracellular to periplasm, EC 5.3.2.2
   Oxaloacetate [extracellular space] <-> Oxaloacetate [periplasm]

62. Octanoate transport via diffusion (extracellular to periplasm)
   Octanoate (n-C8:0) [extracellular space] <-> Octanoate (n-C8:0) [periplasm]

63. Ornithine transport via diffusion (extracellular to periplasm)
   Ornithine [extracellular space] <-> Ornithine [periplasm]

64. Orotate transport via diffusion (extracellular to periplasm)
   Orotate [extracellular space] <-> Orotate [periplasm]

65. Phosphate transport via diffusion (extracellular to periplasm)
   Phosphate [extracellular space] <-> Phosphate [periplasm]
   Genes: WP_066150545.1 or WP_066156622.1

66. Propanal transport via diffusion (extracellular to periplasm)
   Propanal [extracellular space] <-> Propanal [periplasm]

67. Propionate transport via diffusion
   Propionate (n-C3:0) [extracellular space] <-> Propionate (n-C3:0) [periplasm]
   Genes: WP_066150545.1 or WP_066156622.1

68. L-Prolinylglycine transport via diffusion (extracellular to periplasm)
   L-Prolinylglycine [extracellular space] <-> L-Prolinylglycine [periplasm]

69. L-proline transport via diffusion (extracellular to periplasm)
   L-Proline [extracellular space] <-> L-Proline [periplasm]

70. Pyruvate transport via diffusion (extracellular to periplasm)
   Pyruvate [extracellular space] <-> Pyruvate [periplasm]
   Genes: WP_066150545.1 or WP_066156622.1

71. Ribose transport via diffusion (extracellular to periplasm)
   D-Ribose [extracellular space] <-> D-Ribose [periplasm]

72. Sulfite transport via diffusion (extracellular to periplasm)
   Sulfite [extracellular space] <-> Sulfite [periplasm]
   Genes: WP_066150545.1 or WP_066156622.1

73. Sulfate transport via diffusion (extracellular to periplasm)
   Sulfate [extracellular space] <-> Sulfate [periplasm]
   Genes: WP_066150545.1 or WP_066156622.1

74. Spermidine transport via diffusion (extracellular to periplasm)
   Spermidine [extracellular space] <-> Spermidine [periplasm]

75. Succinate transport via diffusion (extracellular to periplasm)
   Succinate [extracellular space] <-> Succinate [periplasm]

76. Sucrose transport transport via diffusion (extracellular to periplasm)
   Sucrose [extracellular space] <-> Sucrose [periplasm]

77. Sulfoaceate transport via diffusion (extracellular to periplasm)
   Sulfoacetate [extracellular space] <-> Sulfoacetate [periplasm]
   Genes: WP_066150545.1 or WP_066156622.1

78. Taurine transport via diffusion (extracellular to periplasm)
   Taurine [extracellular space] <-> Taurine [periplasm]
   Genes: WP_066150545.1 or WP_066156622.1

79. Thiosulfate transport via diffusion (extracellular to periplasm)
   Thiosulfate [extracellular space] <-> Thiosulfate [periplasm]
   Genes: WP_066150545.1 or WP_066156622.1

80. Uracil transport via diffusion (extracellular to periplasm)
   Uracil [extracellular space] <-> Uracil [periplasm]

81. Urea transport via diffusion (extracellular to periplasm)
   Urea [extracellular space] <-> Urea [periplasm]

82. L-valine transport via diffusion (extracellular to periplasm)
   L-Valine [extracellular space] <-> L-Valine [periplasm]
   Genes: WP_066150545.1 or WP_066156622.1

83. Zinc (Zn+2) transport via diffusion (extracellular to periplasm)
   Zinc [extracellular space] <-> Zinc [periplasm]
   Genes: WP_066150545.1 or WP_066156622.1

Genes: WP_066150545.1, WP_066156622.1, WP_079367015.1, WP_066156300.1